Butanoate metabolism in Iocasia frigidifontis

Class: Lipid metabolism. Proteins placed by automatic annotation (unreviewed entries).

Other members. Genes: GM661_04895 (A0A8A7KD79)
